Phospholipid metabolism in Antricoccus suffuscus

Class: Lipid metabolism. Proteins placed by automatic annotation (unreviewed entries).

Other members. Genes: CLV47_114114 (A0A2T0ZWU1), CLV47_102301 (A0A2T1A4T7)
